Solute transport > carrier-mediated transport > MFS superfamily
Eucalyptus grandis, MapMan bin assignment (PLAZA 5.0)

Identifier: 24.2.2
Parent bin: Solute transport > carrier-mediated transport
Child terms with annotated genes: Solute transport > carrier-mediated transport > MFS superfamily > SP family (97); Solute transport > carrier-mediated transport > MFS superfamily > nitrate transporter (NRT2) (4); Solute transport > carrier-mediated transport > MFS superfamily > N-acetylglucosamine transporter (NGT) (3); Solute transport > carrier-mediated transport > MFS superfamily > organic anion transporter (OATP) (2); Solute transport > carrier-mediated transport > MFS superfamily > iron-regulated metal cation transporter (FPN) (6); Solute transport > carrier-mediated transport > MFS superfamily > ATP:ADP antiporter (NTT) (2); Solute transport > carrier-mediated transport > MFS superfamily > molybdate anion transporter (MOT2) (3); Solute transport > carrier-mediated transport > MFS superfamily > anion transporter (Fabaceae-N70) (29); Solute transport > carrier-mediated transport > MFS superfamily > solute transporter (UNE2) (7); Solute transport > carrier-mediated transport > MFS superfamily > DHA-1 family (16); Solute transport > carrier-mediated transport > MFS superfamily > OCT family (13); Solute transport > carrier-mediated transport > MFS superfamily > sugar transporter (SUT/SUC) (5); Solute transport > carrier-mediated transport > MFS superfamily > small solute transporter (BT1) (9); Solute transport > carrier-mediated transport > MFS superfamily > phosphate transporter (PHT1) (21); Solute transport > carrier-mediated transport > MFS superfamily > phosphate transporter (PHT4) (6); Solute transport > carrier-mediated transport > MFS superfamily > organic phosphate/glycerol-3-phosphate permease (G3P) (5); Solute transport > carrier-mediated transport > MFS superfamily > anion transporter (NRT1/PTR) (68)

Solute transport > carrier-mediated transport > MFS superfamily > SP family (97):
Eucgr.B02017, Eucgr.B02020, Eucgr.B02026, Eucgr.C03839, Eucgr.C03840, Eucgr.E00531, Eucgr.E03809, Eucgr.F00319, Eucgr.G00231, Eucgr.G00341, Eucgr.H00045, Eucgr.H01551, Eucgr.H04440, Eucgr.K00179, Eucgr.K00964, Eucgr.K00968, Eucgr.L01459, Eucgr.L02540, LOC104414856, LOC104414952, LOC104415514, LOC104415515, LOC104416061, LOC104416472, LOC104416601,
LOC104417383, LOC104417384, LOC104417386, LOC104417685, LOC104418823, LOC104419047, LOC104419559, LOC104419561, LOC104419737, LOC104419738, LOC104419740, LOC104419741, LOC104421615, LOC104421616, LOC104424358, LOC104424513, LOC104424729, LOC104424890, LOC104424892, LOC104424893, LOC104427221, LOC104427605, LOC104432344, LOC104432345, LOC104432346,
LOC104432350, LOC104432351, LOC104432352, LOC104432354, LOC104432355, LOC104432693, LOC104434655, LOC104435161, LOC104435162, LOC104435303, LOC104436598, LOC104436744, LOC104438059, LOC104438242, LOC104438280, LOC104438430, LOC104441039, LOC104441085, LOC104441267, LOC104441268, LOC104441271, LOC104441272, LOC104444849, LOC104445616, LOC104445618,
LOC104445619, LOC104447943, LOC104447945, LOC104448759, LOC104448951, LOC104449016, LOC104449443, LOC104449855, LOC104449891, LOC104450334, LOC104450398, LOC104452642, LOC104452644, LOC104453491, LOC104454934, LOC104456255, LOC104456866, LOC104456874, LOC104457045, LOC104457051, LOC104457054, LOC104457068

Solute transport > carrier-mediated transport > MFS superfamily > nitrate transporter (NRT2) (4):
LOC104414164 LOC104421632 LOC104422626 LOC104433517

Solute transport > carrier-mediated transport > MFS superfamily > N-acetylglucosamine transporter (NGT) (3):
- LOC104424832 (UNC93-like protein 1)
- LOC104424572 (UNC93-like protein 1)
- Eucgr.K00892

Solute transport > carrier-mediated transport > MFS superfamily > organic anion transporter (OATP) (2):
LOC104418400, LOC104453006

Solute transport > carrier-mediated transport > MFS superfamily > iron-regulated metal cation transporter (FPN) (6):
Eucgr.A00630, LOC104427209, LOC104427512, LOC104427612, LOC104427713, LOC104428245

Solute transport > carrier-mediated transport > MFS superfamily > ATP:ADP antiporter (NTT) (2):
LOC104449479, LOC104423149

Solute transport > carrier-mediated transport > MFS superfamily > molybdate anion transporter (MOT2) (3):
LOC104437522, LOC104418459, LOC104444149

Solute transport > carrier-mediated transport > MFS superfamily > anion transporter (Fabaceae-N70) (29):
- Eucgr.G02749
- Eucgr.G02754
- Eucgr.G02761
- Eucgr.G02878
- Eucgr.G02881
- Eucgr.G02886
- Eucgr.K02903
- LOC104416784 (hypothetical protein)
- LOC104418927 (protein NUCLEAR FUSION DEFECTIVE 4)
- LOC104418928 (protein NUCLEAR FUSION DEFECTIVE 4)
- LOC104422332 (protein NUCLEAR FUSION DEFECTIVE 4)
- LOC104422714 (protein NUCLEAR FUSION DEFECTIVE 4)
- LOC104422769 (protein NUCLEAR FUSION DEFECTIVE 4)
- LOC104423810 (protein NUCLEAR FUSION DEFECTIVE 4)
- LOC104426318 (protein NUCLEAR FUSION DEFECTIVE 4)
- LOC104426321 (uncharacterized LOC104426321)
- LOC104434056 (protein NUCLEAR FUSION DEFECTIVE 4)
- LOC104436175 (protein NUCLEAR FUSION DEFECTIVE 4)
- LOC104438451 (protein NUCLEAR FUSION DEFECTIVE 4)
- LOC104439293 (uncharacterized LOC104439293)
- LOC104439301 (hypothetical protein)
- LOC104439313 (hypothetical protein)
- LOC104442336 (protein NUCLEAR FUSION DEFECTIVE 4)
- LOC104444528 (protein NUCLEAR FUSION DEFECTIVE 4)
- LOC104450606 (protein NUCLEAR FUSION DEFECTIVE 4)
- LOC104454252 (protein NUCLEAR FUSION DEFECTIVE 4)
- LOC104455819 (protein NUCLEAR FUSION DEFECTIVE 4)
- LOC104455846 (protein NUCLEAR FUSION DEFECTIVE 4)
- LOC108953809 (protein NUCLEAR FUSION DEFECTIVE 4-like)

Solute transport > carrier-mediated transport > MFS superfamily > solute transporter (UNE2) (7):
Eucgr.F00303, Eucgr.H04800, LOC104415800, LOC104415801, LOC104419771, LOC104451433, LOC104456848

Solute transport > carrier-mediated transport > MFS superfamily > DHA-1 family (16):
LOC104421723 LOC104454045 LOC104418982 LOC104433915 LOC104455777 LOC120285965 LOC104441807 LOC104430065 LOC104448884 LOC104425420 LOC104454105 LOC104443765 Eucgr.G02628 LOC104442391 LOC104454043 LOC104421722

Solute transport > carrier-mediated transport > MFS superfamily > OCT family (13):
- Eucgr.B00845
- Eucgr.B00846
- Eucgr.F00829
- Eucgr.F01018
- Eucgr.I00079
- Eucgr.L03178
- LOC104423287 (organic cation/carnitine transporter 7)
- LOC104425868 (organic cation/carnitine transporter 1)
- LOC104431554 (organic cation/carnitine transporter 4)
- LOC104448359 (organic cation/carnitine transporter 4)
- LOC104450952 (organic cation/carnitine transporter 3)
- LOC104450955 (organic cation/carnitine transporter 3)
- LOC104451345 (organic cation/carnitine transporter 4)

Solute transport > carrier-mediated transport > MFS superfamily > sugar transporter (SUT/SUC) (5):
- LOC104433612 (sucrose transport protein SUC3)
- LOC104448058 (sucrose transport protein SUC4)
- LOC104450783 (sucrose transport protein SUC2)
- LOC104450785 (sucrose transport protein SUC8)
- LOC104450795 (putative sucrose transport protein SUC6)

Solute transport > carrier-mediated transport > MFS superfamily > small solute transporter (BT1) (9):
LOC104450229, LOC104428418, LOC104414406, LOC104437104, LOC104437560, Eucgr.B01079, LOC104437103, Eucgr.C01894, LOC104425161

Solute transport > carrier-mediated transport > MFS superfamily > phosphate transporter (PHT1) (21):
Eucgr.F01808, Eucgr.F01810, Eucgr.K00323, LOC104414508, LOC104414509, LOC104414511, LOC104414512, LOC104414513, LOC104415248, LOC104423327, LOC104426577, LOC104428000, LOC104448953, LOC104448954, LOC104450336, LOC104455373, LOC104456102, LOC104456103, LOC104456104, LOC104456105, LOC104456106

Solute transport > carrier-mediated transport > MFS superfamily > phosphate transporter (PHT4) (6):
LOC104419044, LOC104422412, LOC104433123, LOC104436183, LOC104442112, LOC104422402

Solute transport > carrier-mediated transport > MFS superfamily > organic phosphate/glycerol-3-phosphate permease (G3P) (5):
LOC104449718, LOC104438441, Eucgr.K00158, LOC104443634, LOC104424347

Solute transport > carrier-mediated transport > MFS superfamily > anion transporter (NRT1/PTR) (68):
LOC104422548, Eucgr.B03025, Eucgr.B02630, LOC104417200, LOC104444514, LOC104455583, LOC104449841, LOC104441891, LOC104418916, LOC104438532, LOC104447767, LOC104423513, LOC104432989, LOC104421698, LOC104426424, Eucgr.B01888, LOC104433596, LOC104422583, LOC104441999, Eucgr.C00586, LOC104422409, LOC104431601, LOC104440338, LOC104421869, LOC104424734,
LOC104438261, LOC104426327, Eucgr.L02793, LOC104436243, Eucgr.K02915, LOC104443799, LOC104430242, LOC104417202, LOC104435680, LOC104435394, LOC104451722, LOC104455604, LOC104416302, Eucgr.F02994, LOC104422401, LOC104452461, LOC104453803, LOC104433128, LOC104453986, LOC104454443, LOC104453616, LOC104438533, LOC104446974, LOC104449894, Eucgr.A01363,
Eucgr.B03024, Eucgr.E02706, LOC104426332, LOC104453567, LOC104434315, LOC104455762, LOC104414447, LOC104427362, LOC104426331, Eucgr.H02979, LOC104421697, LOC104427210, LOC104450744, LOC104417198, LOC104418906, LOC104419063, LOC104415315, LOC104455594
